Growth hormone synthesis, secretion and action - Propithecus coquereli (Coquerel's sifaka)
KEGG pathway pcoq04935
Organism: Propithecus coquereli (Coquerel's sifaka) (Eukaryotes > Animals > Mammals > Primates)
The steps and any description are KEGG's general ones. This genome's genes are matched to them by orthology.
Class: Organismal Systems > Endocrine system

Growth hormone (GH) is a peptide hormone secreted from the anterior pituitary and plays a critical role in cell growth, development, and metabolism throughout the body. GH secretion occurs episodically and is primarily under the control of two hypothalamic neuroendocrine hormones: GH-releasing hormone (GHRH), which stimulates GH secretion, and somatostatin, which inhibits GH secretion. GHRH interacts with a G protein-coupled receptor (GHRHR) in somatotroph cells to activate the cAMP signaling pathway, which leads to increased GH mRNA transcription and release. Once released into the circulation, GH binds to cell-surface GHR in target tissues such as liver, muscle, bone, and adipose tissue. Binding leads to activation of JAK2 that in turn triggers an array of signaling cascade including Raf-MEK-ERK, PI3K-Akt, and STAT5. ERK, Akt, and STAT5 all promote growth via the synthesis and secretion of IGF-1.

Interactions and regulation (reference wiring, genes placed by orthology)
- Key: -> activation, -| inhibition, => induced expression, =| repressed expression, --- binding, -+- dissociation, ..> indirect effect, -/- lost interaction, ... state change.
- GHRH -> GHRHR
- GHRHR -> GNAS/105820083 [GNAS]
- GNAS/105820083 [GNAS] -> ADCY1 group (ADCY1, ADCY2, ADCY3, ADCY4, ADCY5, ADCY6, ADCY7, ADCY8, ADCY9, ADCY10)
- ADCY1 group -> 3',5'-Cyclic AMP
- 3',5'-Cyclic AMP -> PRKACA/PRKACB
- PRKACA/PRKACB -> CREB1 group (CREB1, ATF2, ATF4, CREB3L2, CREB3L1, CREB3L3, CREB3, CREB3L4, ATF6B, 105807372 [CREB5]) (phosphorylation)
- PRKACA/PRKACB -> CACNA1C group (CACNA1C, CACNA1D, CACNA1F, 105815312 [CACNA1S], 105826943 [CACNA1S]) (indirect effect)
- CREB1 group => POU1F1; FOS
- FOS => 105822566 [GH]
- POU1F1 => 105822566 [GH]
- SST -> SSTR1 group (SSTR1, SSTR2, SSTR3, SSTR5)
- SSTR1 group -> GNAI3/GNAI1/GNAI2
- GNAI3/GNAI1/GNAI2 -| ADCY1 group
- GHRL -> GHSR
- GHSR -> GNAQ/GNA11
- GHSR --- MRAP2
- GNAQ/GNA11 -> PLCB1 group (PLCB1, PLCB4, PLCB2, PLCB3)
- PLCB1 group -> Diacylglycerol; D-myo-Inositol 1,4,5-trisphosphate
- Diacylglycerol -> PRKCA/PRKCB/PRKCG
- D-myo-Inositol 1,4,5-trisphosphate -> ITPR1/ITPR2/ITPR3
- PLCG1/PLCG2 -> Diacylglycerol; D-myo-Inositol 1,4,5-trisphosphate
- PRKCA/PRKCB/PRKCG -> CACNA1C group
- Calcium cation -> PRKCA/PRKCB/PRKCG
- 105822566 [GH] -> GHR
- SHC1 group (SHC1, SHC2, SHC3, SHC4) -> GRB2
- GRB2 -> SOS1/SOS2
- SOS1/SOS2 -> HRAS/KRAS/NRAS
- HRAS/KRAS/NRAS -> RAF1
- RAF1 -> MAP2K1/MAP2K2 (phosphorylation)
- MAP2K1/MAP2K2 -> MAPK1/MAPK3 (phosphorylation)
- MAPK1/MAPK3 => IGF1; JUNB; SOCS1/SOCS3; IGFALS; FOS; IGFBP3
- IRS1 group (IRS1, IRS2, IRS4, 105806007 [IRS3]) -> PIK3R3 group (PIK3R3, PIK3R2, PIK3R1, PIK3CA, PIK3CD, PIK3CB)
- PIK3R3 group -> AKT3/AKT1/AKT2
- AKT3/AKT1/AKT2 -| GSK3B
- AKT3/AKT1/AKT2 -> MTOR (indirect effect)
- MTOR => IGF1; JUNB; SOCS1/SOCS3; IGFALS; FOS; IGFBP3
- GSK3B =| IGF1; JUNB; SOCS1/SOCS3; IGFALS; FOS; IGFBP3
- STAT1 group (STAT1, STAT3, 105820251 [STAT5A], 105820211 [STAT5B]) => IGF1; JUNB; SOCS1/SOCS3; IGFALS; FOS; IGFBP3
- PTK2 -> BCAR1; CRK/CRKL
- CRK/CRKL -> MAP3K1
- MAP3K1 -> MAP2K3/MAP2K4/MAP2K6 (phosphorylation)
- MAP2K3/MAP2K4/MAP2K6 -> MAPK10/MAPK9/105815999 [JNK]; MAPK14 group (MAPK14, MAPK13, MAPK12, MAPK11) (phosphorylation)
- BCAR1 -> MAP3K1

Genes
- PIK3CA (105806240): LOW QUALITY PROTEIN: phosphatidylinositol 4,5-bisphosphate 3-kinase catalytic subunit alpha isoform [K00922; EC 2.7.1.153]
- PIK3CD (105824997): phosphatidylinositol 4,5-bisphosphate 3-kinase catalytic subunit delta isoform [K00922; EC 2.7.1.153]
- PIK3CB (105826540): phosphatidylinositol 4,5-bisphosphate 3-kinase catalytic subunit beta isoform [K00922; EC 2.7.1.153]
- PLCG1 (105816581): 1-phosphatidylinositol 4,5-bisphosphate phosphodiesterase gamma-1 isoform X1 [K01116; EC 3.1.4.11]
- PIK3R3 (105814042): phosphatidylinositol 3-kinase regulatory subunit gamma [K02649]
- PIK3R2 (105818191): phosphatidylinositol 3-kinase regulatory subunit beta [K02649]
- PIK3R1 (105826612): phosphatidylinositol 3-kinase regulatory subunit alpha isoform X1 [K02649]
- PRKCA (105820421): protein kinase C alpha type [K02677; EC 2.7.11.13]
- HRAS (105816561): GTPase HRas isoform X1 [K02833]
- GSK3B (105806400): glycogen synthase kinase-3 beta [K03083; EC 2.7.11.26]
- SOS1 (105818006): son of sevenless homolog 1 [K03099]
- SOS2 (105825853): son of sevenless homolog 2 [K03099]
- SSTR1 (105810071): somatostatin receptor 1 [K04217]
- SSTR2 (105824730): somatostatin receptor 2 [K04218]
- SSTR3 (105805205): somatostatin receptor 3 [K04219]
- SSTR5 (105813037): somatostatin receptor 5 [K04221]
- GHSR (105806959): growth hormone secretagogue receptor [K04284]
- PRKACA (105807940): cAMP-dependent protein kinase catalytic subunit alpha isoform X1 [K04345; EC 2.7.11.11]
- PRKACB (105823839): cAMP-dependent protein kinase catalytic subunit beta isoform X1 [K04345; EC 2.7.11.11]
- GRB2 (105824793): growth factor receptor-bound protein 2 [K04364]
- RAF1 (105819002): RAF proto-oncogene serine/threonine-protein kinase isoform X1 [K04366; EC 2.7.11.1]
- MAP2K1 (105810783): dual specificity mitogen-activated protein kinase kinase 1 [K04368; EC 2.7.12.2]
- MAP2K2 (105811965): dual specificity mitogen-activated protein kinase kinase 2 [K04369; EC 2.7.12.2]
- MAPK1 (105810199): mitogen-activated protein kinase 1 [K04371; EC 2.7.11.24]
- MAPK3 (105823104): mitogen-activated protein kinase 3 [K04371; EC 2.7.11.24]
- ATF4 (105805232): cyclic AMP-dependent transcription factor ATF-4 [K04374]
- FOS (105819831): proto-oncogene c-Fos [K04379]
- MAP3K1 (105819135): mitogen-activated protein kinase kinase kinase 1 [K04416; EC 2.7.11.25]
- MAP2K4 (105818077): dual specificity mitogen-activated protein kinase kinase 4 isoform X1 [K04430; EC 2.7.12.2]
- MAP2K3 (105816099): dual specificity mitogen-activated protein kinase kinase 3 [K04432; EC 2.7.12.2]
- MAP2K6 (105824710): dual specificity mitogen-activated protein kinase kinase 6 [K04433; EC 2.7.12.2]
- CRK (105817361): adapter molecule crk isoform X1 [K04438]
- CRKL (105822386): crk-like protein [K04438]
- MAPK10 (105812700): mitogen-activated protein kinase 10 isoform X1 [K04440; EC 2.7.11.24]
- 105815999: mitogen-activated protein kinase 8 [K04440; EC 2.7.11.24]
- MAPK9 (105823643): mitogen-activated protein kinase 9 isoform X1 [K04440; EC 2.7.11.24]
- MAPK14 (105812191): mitogen-activated protein kinase 14 [K04441; EC 2.7.11.24]
- MAPK13 (105812227): mitogen-activated protein kinase 13 [K04441; EC 2.7.11.24]
- MAPK12 (105813949): mitogen-activated protein kinase 12 [K04441; EC 2.7.11.24]
- MAPK11 (105813961): mitogen-activated protein kinase 11 isoform X1 [K04441; EC 2.7.11.24]
- ATF2 (105815570): cyclic AMP-dependent transcription factor ATF-2 isoform X1 [K04450]
- AKT3 (105810397): RAC-gamma serine/threonine-protein kinase isoform X1 [K04456; EC 2.7.11.1]
- AKT1 (105812606): RAC-alpha serine/threonine-protein kinase [K04456; EC 2.7.11.1]
- AKT2 (105820591): RAC-beta serine/threonine-protein kinase [K04456; EC 2.7.11.1]
- EP300 (105805288): histone acetyltransferase p300 [K04498; EC 2.3.1.48]
- CREBBP (105813122): CREB-binding protein isoform X1 [K04498; EC 2.3.1.48]
- GHRHR (105807337): growth hormone releasing hormone receptor [K04584]
- GNAI3 (105813715): guanine nucleotide-binding protein G(k) subunit alpha [K04630]
- GNAI1 (105815218): guanine nucleotide-binding protein G(i) subunit alpha-1 isoform X1 [K04630]
- GNAI2 (105821123): guanine nucleotide-binding protein G(i) subunit alpha-2 isoform X1 [K04630]
- 105820083: neuroendocrine secretory protein 55-like [K04632]
- GNAS (105820084): guanine nucleotide-binding protein G(s) subunit alpha isoforms XLas isoform X1 [K04632]
- GNAQ (105815495): guanine nucleotide-binding protein G(q) subunit alpha [K04634]
- GNA11 (105811873): guanine nucleotide-binding protein subunit alpha-11 [K04635]
- STAT3 (105820249): signal transducer and activator of transcription 3 isoform X1 [K04692]
- SOCS1 (105813004): suppressor of cytokine signaling 1 [K04694]
- SOCS3 (105824014): suppressor of cytokine signaling 3 [K04696]
- CACNA1C (105815791): voltage-dependent L-type calcium channel subunit alpha-1C isoform X1 [K04850]
- CACNA1D (105805290): voltage-dependent L-type calcium channel subunit alpha-1D isoform X1 [K04851]
- CACNA1F (105816783): voltage-dependent L-type calcium channel subunit alpha-1F isoform X1 [K04853]
- 105815312: voltage-dependent calcium channel L type alpha-1S [K04857]
- 105826943: voltage-dependent calcium channel L type alpha-1S [K04857]
- ITPR1 (105812706): inositol 1,4,5-trisphosphate receptor type 1 isoform X1 [K04958]
- ITPR2 (105807599): inositol 1,4,5-trisphosphate receptor type 2 [K04959]
- ITPR3 (105821681): inositol 1,4,5-trisphosphate receptor type 3 [K04960]
- GHR (105826710): growth hormone receptor [K05080]
- SST (105808268): somatostatin [K05237]
- GHRL (105812676): ghrelin [K05254]
- GHRH (105822023): growth hormone-releasing hormone [K05260]
- 105822566: growth hormone [K05438]
- IGF1 (105815122): insulin-like growth factor I [K05459]
- PTK2 (105813423): focal adhesion kinase 1 [K05725; EC 2.7.10.2]
- BCAR1 (105808008): breast cancer anti-estrogen resistance protein 1 isoform X1 [K05726]
- PLCB1 (105806167): LOW QUALITY PROTEIN: 1-phosphatidylinositol 4,5-bisphosphate phosphodiesterase beta-1 [K05858; EC 3.1.4.11]
- PLCB4 (105806182): 1-phosphatidylinositol 4,5-bisphosphate phosphodiesterase beta-4 isoform X1 [K05858; EC 3.1.4.11]
- PLCB2 (105814456): 1-phosphatidylinositol 4,5-bisphosphate phosphodiesterase beta-2 [K05858; EC 3.1.4.11]
- PLCB3 (105827297): 1-phosphatidylinositol 4,5-bisphosphate phosphodiesterase beta-3 isoform X1 [K05858; EC 3.1.4.11]
- PLCG2 (105813491): 1-phosphatidylinositol 4,5-bisphosphate phosphodiesterase gamma-2 [K05859; EC 3.1.4.11]
- CREB1 (105823945): cyclic AMP-responsive element-binding protein 1 [K05870]
- SHC1 (105821872): SHC-transforming protein 1 isoform X1 [K06279]
- IRS2 (105805133): insulin receptor substrate 2 isoform X1 [K07187]
- MTOR (105824883): serine/threonine-protein kinase mTOR [K07203; EC 2.7.11.1]
- KRAS (105807545): GTPase KRas [K07827]
- NRAS (105810591): GTPase NRas [K07828]
- ADCY1 (105812499): adenylate cyclase type 1 [K08041; EC 4.6.1.1]
- ADCY2 (105821322): adenylate cyclase type 2 [K08042; EC 4.6.1.1]
- ADCY3 (105816960): adenylate cyclase type 3 [K08043; EC 4.6.1.1]
- ADCY4 (105812764): adenylate cyclase type 4 [K08044; EC 4.6.1.1]
- ADCY5 (105808688): adenylate cyclase type 5 [K08045; EC 4.6.1.1]
- ADCY6 (105818188): adenylate cyclase type 6 [K08046; EC 4.6.1.1]
- ADCY7 (105808848): adenylate cyclase type 7 [K08047; EC 4.6.1.1]
- ADCY8 (105813348): adenylate cyclase type 8 isoform X1 [K08048; EC 4.6.1.1]
- ADCY9 (105813177): adenylate cyclase type 9 isoform X1 [K08049; EC 4.6.1.1]
- JUNB (105807904): transcription factor jun-B [K09028]
- 105807372: cyclic AMP-responsive element-binding protein 5 isoform X1 [K09047]
- CREB3L2 (105809025): cyclic AMP-responsive element-binding protein 3-like protein 2 [K09048]
- CREB3L1 (105811104): cyclic AMP-responsive element-binding protein 3-like protein 1 [K09048]
- CREB3L3 (105811984): cyclic AMP-responsive element-binding protein 3-like protein 3 [K09048]
- CREB3 (105820021): cyclic AMP-responsive element-binding protein 3 [K09048]
- CREB3L4 (105821904): cyclic AMP-responsive element-binding protein 3-like protein 4 [K09048]
- ATF6B (105817861): cyclic AMP-dependent transcription factor ATF-6 beta isoform X1 [K09049]
- POU1F1 (105810347): pituitary-specific positive transcription factor 1 [K09363]
- IGFBP3 (105812488): insulin-like growth factor-binding protein 3 [K10138]
- STAT1 (105813290): signal transducer and activator of transcription 1-alpha/beta [K11220]
- 105820251: signal transducer and activator of transcription 5A [K11223]
- 105820211: signal transducer and activator of transcription 5A-like [K11224]
- ADCY10 (105821112): adenylate cyclase type 10 [K11265; EC 4.6.1.1]
- IRS1 (105808835): insulin receptor substrate 1 [K16172]
- IGFALS (105813095): insulin-like growth factor-binding protein complex acid labile subunit [K17256]
- 105806007: insulin receptor substrate 3 [K17445]
- IRS4 (105810971): insulin receptor substrate 4 [K17446]
- SHC2 (105811228): SHC-transforming protein 2 [K17447]
- SHC3 (105817773): SHC-transforming protein 3 [K17448]
- SHC4 (105814299): SHC-transforming protein 4 [K17449]
- PRKCB (105810946): protein kinase C beta type isoform X1 [K19662; EC 2.7.11.13]
- PRKCG (105809569): protein kinase C gamma type [K19663; EC 2.7.11.13]
- MRAP2 (105805329): melanocortin-2 receptor accessory protein 2 [K25968]
